Organism: Corythaixoides concolor. Proteins placed by automatic annotation (unreviewed entries).

Other members. Genes: Papss2 (CORCON_R14063, A0A7L0F938), Papss1 (CORCON_R01113, A0A7L0FJR8)

Pathway: sulfate assimilation (sulfur metabolism) in Corythaixoides concolor.
